Cofactor and Prosthetic Group Biosynthesis in Prochlorococcus marinus str AS9601
Subsystem of EMBL GEMs Prochlorococcus marinus str AS9601, a genome-scale metabolic model of Prochlorococcus marinus str AS9601. It holds 91 reactions and 73 genes.
The model file names no subsystems; reactions are grouped by the subsystem or pathway that their identifiers have in BiGG, VMH, KEGG or MetaCyc, so a group may be only a fragment of its pathway.

- 4-Hydroxy-L-threonine + ATP => ADP + H+ + O-Phospho-4-hydroxy-L-threonine in the cytosol. 4-Hydroxy-L-threonine kinase (EC 2.7.1), no gene assigned.
- 1-deoxy-D-xylulose 5-phosphate + Nicotinamide adenine dinucleotide + O-Phospho-4-hydroxy-L-threonine => CO2 + H+ + 2 H2O + Nicotinamide adenine dinucleotide - reduced + Pyridoxine 5'-phosphate + Phosphate in the cytosol. Pyridoxine 5'-phosphate synthase, encoded by WP_011817505.1.
- O2 + Pyridoxine 5'-phosphate => Hydrogen peroxide + Pyridoxal 5'-phosphate in the cytosol. Pyridoxine 5'-phosphate oxidase (EC 1.4.3.5), encoded by WP_011818908.1 or WP_011818973.1.
- D-Alanine + Pyridoxal 5'-phosphate => Pyridoxamine 5'-phosphate + Pyruvate in the cytosol. D-alanine transaminase, no gene assigned.
- H2O + O2 + Pyridoxamine 5'-phosphate => Hydrogen peroxide + Ammonium + Pyridoxal 5'-phosphate in the cytosol. Pyridoxamine 5'-phosphate oxidase (EC 1.4.3.5), encoded by WP_011818908.1 or WP_011818973.1.
- Glyceraldehyde 3-phosphate + H+ + Pyruvate => CO2 + 1-deoxy-D-xylulose 5-phosphate in the cytosol. 1-deoxy-D-xylulose 5-phosphate synthase (EC 2.2.1.7), encoded by WP_011818393.1.
- 1-deoxy-D-xylulose 5-phosphate + H+ + Nicotinamide adenine dinucleotide phosphate - reduced => 2-C-methyl-D-erythritol 4-phosphate + Nicotinamide adenine dinucleotide phosphate in the cytosol. 1-deoxy-D-xylulose reductoisomerase (EC 1.1.1.267), encoded by WP_041484549.1.
- 2-C-methyl-D-erythritol 4-phosphate + CTP + H+ => 4-(cytidine 5'-diphospho)-2-C-methyl-D-erythritol + Diphosphate in the cytosol. 2-C-methyl-D-erythritol 4-phosphate cytidylyltransferase (EC 2.7.7.60), encoded by WP_011817966.1.
- 4-(cytidine 5'-diphospho)-2-C-methyl-D-erythritol + ATP => 2-phospho-4-(cytidine 5'-diphospho)-2-C-methyl-D-erythritol + ADP + H+ in the cytosol. 4-(cytidine 5'-diphospho)-2-C-methyl-D-erythritol kinase (EC 2.7.1.148), encoded by WP_011818368.1.
- 2-phospho-4-(cytidine 5'-diphospho)-2-C-methyl-D-erythritol => 2-C-methyl-D-erythritol 2,4-cyclodiphosphate + CMP in the cytosol. 2-C-methyl-D-erythritol 2,4-cyclodiphosphate synthase (EC 4.6.1.12), encoded by WP_011818898.1.
- ATP + L-Cysteine + 1-deoxy-D-xylulose 5-phosphate + L-Tyrosine => 4-Methyl-5-(2-phosphoethyl)-thiazole + L-Alanine + AMP + CO2 + H+ + H2O + Diphosphate + 4-Hydroxy-benzyl alcohol in the cytosol. Thiazole phosphate synthesis, encoded by WP_011818894.1 or WP_011819274.1.
- 2-Methyl-4-amino-5-hydroxymethylpyrimidine diphosphate + 4-Methyl-5-(2-phosphoethyl)-thiazole + H+ => Diphosphate + Thiamin monophosphate in the cytosol. Thiamine-phosphate diphosphorylase (EC 2.5.1.3), encoded by WP_011817856.1 or WP_011818893.1.
- ATP + Thiamin monophosphate => ADP + Thiamine diphosphate in the cytosol. Thiamine-phosphate kinase (EC 2.7.4.16), encoded by WP_011817501.1.
- 2-Oxoglutarate + H+ + Thiamine diphosphate => CO2 + Succinate semialdehyde-thiamin diphosphate anion in the cytosol. 2-oxoglutarate decarboxylase (EC 4.1.1.71), encoded by WP_011818111.1.
- Isochorismate + Succinate semialdehyde-thiamin diphosphate anion => 2-Succinyl-6-hydroxy-2,4-cyclohexadiene-1-carboxylate + Pyruvate + Thiamine diphosphate in the cytosol. 2-succinyl-6-hydroxy-2,4-cyclohexadiene 1-carboxylate synthase, encoded by WP_011818111.1.
- 2-Succinyl-6-hydroxy-2,4-cyclohexadiene-1-carboxylate => H2O + O-Succinylbenzoate in the cytosol. O-succinylbenzoate-CoA synthase (EC 4.2.1.113), encoded by WP_011817668.1.
- ATP + Coenzyme A + O-Succinylbenzoate => AMP + Diphosphate + O-Succinylbenzoyl-CoA in the cytosol. O-succinylbenzoate-CoA ligase (EC 6.2.1.26), encoded by WP_011817667.1.
- O-Succinylbenzoyl-CoA => Coenzyme A + 1,4-Dihydroxy-2-naphthoate in the cytosol. Naphthoate synthase (EC 4.1.3.36), encoded by WP_011818112.1.
- 1,4-Dihydroxy-2-naphthoate + H+ + All-trans-Octaprenyl diphosphate => 2-Demethylmenaquinol 8 + CO2 + Diphosphate in the cytosol. 1,4-dihydroxy-2-naphthoate octaprenyltransferase (EC 2.5.1.74), no gene assigned.
- 2-Demethylmenaquinol 8 + S-Adenosyl-L-methionine => S-Adenosyl-L-homocysteine + H+ + Menaquinol 8 in the cytosol. S-adenosylmethione:2-demthylmenaquinole methyltransferase (menaquinone 8) (EC 2.1.1.163), encoded by WP_011817925.1 or WP_011818865.1.
- Chorismate + L-Glutamine => 4-amino-4-deoxychorismate + L-Glutamate in the cytosol. 4-amino-4-deoxychorismate synthase (EC 2.6.1.85), encoded by WP_011817677.1 and WP_011819303.1.
- 4-amino-4-deoxychorismate => 4-Aminobenzoate + H+ + Pyruvate in the cytosol. 4-aminobenzoate synthase (EC 4.1.3.38), no gene assigned.
- ATP + Dihydropteroate + L-Glutamate => ADP + 7,8-Dihydrofolate + H+ + Phosphate in the cytosol. Dihydrofolate synthase (EC 6.3.2.17), encoded by WP_041484533.1.
- 7,8-Dihydrofolate + H+ + Nicotinamide adenine dinucleotide phosphate - reduced <=> Nicotinamide adenine dinucleotide phosphate + 5,6,7,8-Tetrahydrofolate in the cytosol. Dihydrofolate reductase (EC 1.5.1.3), no gene assigned.
- ATP + L-Cysteine + L-Glutamate => ADP + Gamma-L-Glutamyl-L-cysteine + H+ + Phosphate in the cytosol. Gamma-glutamylcysteine synthetase (EC 6.3.2.2), no gene assigned.
- ATP + Gamma-L-Glutamyl-L-cysteine + Glycine => ADP + Reduced glutathione + H+ + Phosphate in the cytosol. Glutathione synthetase (EC 6.3.2.3), encoded by WP_011817671.1.
- Oxidized glutathione + H+ + Nicotinamide adenine dinucleotide phosphate - reduced <=> 2 Reduced glutathione + Nicotinamide adenine dinucleotide phosphate in the cytosol. Glutathione oxidoreductase (EC 1.8.1.7), encoded by WP_011818071.1.
- ATP + L-Glutamate + TRNA (Glu) => AMP + L-Glutamyl-tRNA(Glu) + Diphosphate in the cytosol. Glutamyl-tRNA synthetase (EC 6.1.1.24), encoded by WP_011817983.1.
- L-Glutamyl-tRNA(Glu) + H+ + Nicotinamide adenine dinucleotide phosphate - reduced => L-Glutamate 1-semialdehyde + Nicotinamide adenine dinucleotide phosphate + TRNA (Glu) in the cytosol. Glutamyl-tRNA reductase (EC 1.2.1.70), encoded by WP_011818273.1.
- L-Glutamate 1-semialdehyde <=> 5-Amino-4-oxopentanoate in the cytosol. Glutamate-1-semialdehyde aminotransferase (EC 5.4.3.8), encoded by WP_011817993.1.
- 2 5-Amino-4-oxopentanoate => H+ + 2 H2O + Porphobilinogen in the cytosol. Porphobilinogen synthase (EC 4.2.1.24), encoded by WP_011817708.1.
- H2O + 4 Porphobilinogen => Hydroxymethylbilane + 4 Ammonium in the cytosol. Hydroxymethylbilane synthase (EC 4.3.1.8), encoded by WP_011818004.1.
- Hydroxymethylbilane => H2O + Uroporphyrinogen III in the cytosol. Uroporphyrinogen-III synthase (EC 4.2.1.75), encoded by WP_011817606.1.
- 2 S-Adenosyl-L-methionine + Uroporphyrinogen III => 2 S-Adenosyl-L-homocysteine + Dihydrosirohydrochlorin + H+ in the cytosol. Uroporphyrinogen methyltransferase (EC 2.1.1.107), encoded by WP_011819305.1.
- Dihydrosirohydrochlorin + Nicotinamide adenine dinucleotide => H+ + Nicotinamide adenine dinucleotide - reduced + Sirohydrochlorin in the cytosol. Sirohydrochlorin dehydrogenase (NAD) (EC 1.3.1.76), encoded by WP_011819305.1.
- Fe2+ + Sirohydrochlorin => 3 H+ + Siroheme in the cytosol. Sirohydrochlorin ferrochelatase (EC 4.99.1.4), encoded by WP_011819305.1.
- 4 H+ + Uroporphyrinogen III => 4 CO2 + Coproporphyrinogen III in the cytosol. Uroporphyrinogen decarboxylase (uroporphyrinogen III) (EC 4.1.1.37), encoded by WP_011818087.1.
- Coproporphyrinogen III + 2 H+ + O2 => 2 CO2 + 2 H2O + Protoporphyrinogen IX in the cytosol. Coproporphyrinogen oxidase (O2 required) (EC 1.3.3.3), encoded by WP_011819194.1.
- 1.5 O2 + Protoporphyrinogen IX => 3 H2O + Protoporphyrin in the cytosol. Protoporphyrinogen oxidase (aerobic) (EC 1.3.3.4), encoded by WP_011817805.1 or WP_011818419.1.
- Fe2+ + Protoporphyrin => 2 H+ + Protoheme in the cytosol. Ferrochelatase (EC 4.99.1.1), encoded by WP_011818033.1.
- Farnesyl diphosphate + H2O + Protoheme => Heme O + Diphosphate in the cytosol. Heme O synthase (EC 2.5.1.-), encoded by WP_011817959.1.
- 5-Amino-6-(5'-phosphoribosylamino)uracil + H+ + Nicotinamide adenine dinucleotide phosphate - reduced => 5-Amino-6-(5'-phosphoribitylamino)uracil + Nicotinamide adenine dinucleotide phosphate in the cytosol. 5-amino-6-(5-phosphoribosylamino)uracil reductase (EC 1.1.1.193), encoded by WP_011817598.1 or WP_011818884.1.
- 5-Amino-6-(5'-phosphoribitylamino)uracil + H2O => 4-(1-D-Ribitylamino)-5-aminouracil + Phosphate in the cytosol. Pyrimidine phosphatase (EC 3.1.3.-), no gene assigned.
- 4-(1-D-Ribitylamino)-5-aminouracil + 3,4-dihydroxy-2-butanone 4-phosphate => 6,7-Dimethyl-8-(1-D-ribityl)lumazine + 2 H2O + Phosphate in the cytosol. Riboflavin synthase (EC 2.5.1.78), encoded by WP_011819254.1.
- 2 6,7-Dimethyl-8-(1-D-ribityl)lumazine => 4-(1-D-Ribitylamino)-5-aminouracil + Riboflavin in the cytosol. Riboflavin synthase (EC 2.5.1.9), encoded by WP_011817953.1.
- ATP + Riboflavin => ADP + FMN + H+ in the cytosol. Riboflavin kinase (EC 2.7.1.26), encoded by WP_011818892.1.
- ATP + FMN + H+ => Flavin adenine dinucleotide oxidized + Diphosphate in the cytosol. FMN adenylyltransferase (EC 2.7.7.2), encoded by WP_011818892.1.
- L-Aspartate + H+ => Beta-Alanine + CO2 in the cytosol. Aspartate 1-decarboxylase (EC 4.1.1.15), encoded by WP_011818383.1.
- Beta-Alanine + ATP + (R)-Pantoate => AMP + H+ + (R)-Pantothenate + Diphosphate in the cytosol. Pantothenate synthase (EC 6.3.2.1), encoded by WP_011819204.1.
- ATP + (R)-Pantothenate => D-4'-Phosphopantothenate + ADP + H+ in the cytosol. Pantothenate kinase (EC 2.7.1.33), encoded by WP_011817570.1 or WP_011818505.1.
- L-Aspartate + Ubiquinone-8 => H+ + Iminoaspartate + Ubiquinol-8 in the cytosol. L-aspartate oxidase, encoded by WP_011817592.1.
- Dihydroxyacetone phosphate + Iminoaspartate => 2 H2O + Phosphate + Quinolinate in the cytosol. Quinolinate synthase (EC 2.5.1.72), encoded by WP_011818181.1.
- 2 H+ + 5-Phospho-alpha-D-ribose 1-diphosphate + Quinolinate => CO2 + Nicotinate D-ribonucleotide + Diphosphate in the cytosol. Nicotinate-nucleotide diphosphorylase (carboxylating) (EC 2.4.2.19), encoded by WP_011817681.1.
- L-Aspartate + Menaquinone 8 => H+ + Iminoaspartate + Menaquinol 8 in the cytosol. L-aspartate oxidase, encoded by WP_011817592.1.
- L-Aspartate + Fumarate => H+ + Iminoaspartate + Succinate in the cytosol. L-aspartate oxidase (EC 1.5.99), encoded by WP_011817592.1.
- L-Aspartate + O2 => H+ + Hydrogen peroxide + Iminoaspartate in the cytosol. L-aspartate oxidase (EC 1.4.3.16), encoded by WP_011817592.1.
- L-Cysteine + Dethiobiotin => L-Alanine + Biotin + 2 H+ in the cytosol. Biotin synthase (ala-L producing), encoded by WP_011818630.1.
- Dethiobiotin + 2 Sulfur <=> Biotin + Hydrogen sulfide in the cytosol. Biotin synthase (EC 2.8.1.6), no gene assigned.
- S-Adenosyl-L-methionine + Dethiobiotin + Sulfur => Biotin + 5'-Deoxyadenosine + H+ + L-Methionine in the cytosol. Biotin synthase (EC 2.8.1.6), encoded by WP_011818630.1.
- 5'-Deoxyadenosine + H2O => 5'-deoxyribose + Adenine in the cytosol. 5'-deoxyadenosine nuclosidase, no gene assigned.
- D-Ribulose 5-phosphate => 3,4-dihydroxy-2-butanone 4-phosphate + Formate + H+ in the cytosol. 3,4-Dihydroxy-2-butanone-4-phosphate synthase (EC 4.1.99.12), encoded by WP_011818407.1.
- H+ + 1-hydroxy-2-methyl-2-(E)-butenyl 4-diphosphate + Nicotinamide adenine dinucleotide - reduced => Dimethylallyl diphosphate + H2O + Nicotinamide adenine dinucleotide in the cytosol. 1-hydroxy-2-methyl-2-(E)-butenyl 4-diphosphate reductase (dmpp) (EC 1.17.1.2), encoded by WP_011817800.1.
- Dimethylallyl diphosphate + Isopentenyl diphosphate => Geranyl diphosphate + Diphosphate in the cytosol. Dimethylallyltranstransferase (EC 2.5.1.1), encoded by WP_011818122.1 or WP_011818606.1.
- Geranyl diphosphate + Isopentenyl diphosphate => Farnesyl diphosphate + Diphosphate in the cytosol. Geranyltranstransferase (EC 2.5.1.10), encoded by WP_011817635.1 or WP_011818122.1 or WP_011818606.1.
- Farnesyl diphosphate + 5 Isopentenyl diphosphate => All-trans-Octaprenyl diphosphate + 5 Diphosphate in the cytosol. Octaprenyl pyrophosphate synthase (EC 2.5.1.90), encoded by WP_011818122.1.
- Farnesyl diphosphate + 8 Isopentenyl diphosphate => 8 Diphosphate + Undecaprenyl diphosphate in the cytosol. Undecaprenyl diphosphate synthase (EC 2.5.1, 2.5.1.31, 2.5.1.), encoded by WP_011818629.1.
- ATP + GDP => AMP + H+ + Guanosine 3',5'-bis(diphosphate) in the cytosol. GDP diphosphokinase (EC 2.7.6.5), encoded by WP_011817684.1.
- H2O + Guanosine 3',5'-bis(diphosphate) => GDP + Diphosphate in the cytosol. Guanosine-3',5'-bis(diphosphate) 3'-diphosphatase (EC 3.1.7.2), encoded by WP_011819295.1.
- GTP + H2O => 2-Amino-4-hydroxy-6-(erythro-1,2,3-trihydroxypropyl)dihydropteridine triphosphate + Formate + H+ in the cytosol. GTP cyclohydrolase I (EC 3.5.4.16), encoded by WP_011818044.1 or WP_011819075.1.
- 2-Amino-4-hydroxy-6-(erythro-1,2,3-trihydroxypropyl)dihydropteridine triphosphate + H2O => Dihydroneopterin monophosphate + H+ + Diphosphate in the cytosol. Dihydroneopterin triphosphate pyrophosphatase (EC 3.6.1.67), encoded by WP_011818638.1.
- Dihydroneopterin monophosphate + H2O => Dihydroneopterin + Phosphate in the cytosol. Dihydroneopterin monophosphate dephosphorylase (EC 3.6.1.-), encoded by WP_011818638.1.
- ATP + GTP => AMP + Guanosine 3'-diphosphate 5'-triphosphate + H+ in the cytosol. GTP diphosphokinase (EC 2.7.6.5), encoded by WP_011817684.1.
- Guanosine 3'-diphosphate 5'-triphosphate + H2O => GTP + Diphosphate in the cytosol. Guanosine 3'-diphosphate 5'-triphosphate 3'-diphosphatase (EC 3.1.7.2), encoded by WP_011819295.1.
- 4-Amino-5-hydroxymethyl-2-methylpyrimidine + ATP => 4-Amino-2-methyl-5-phosphomethylpyrimidine + ADP + H+ in the cytosol. Hydroxymethylpyrimidine kinase (ATP) (EC 2.7.1.49), encoded by WP_011817855.1 or WP_011817856.1.
- 4-Amino-2-methyl-5-phosphomethylpyrimidine + ATP => 2-Methyl-4-amino-5-hydroxymethylpyrimidine diphosphate + ADP in the cytosol. Phosphomethylpyrimidine kinase (EC 2.7.4.7), encoded by WP_011817855.1 or WP_011817856.1.
- Chorismate <=> Isochorismate in the cytosol. Isochorismate synthase (EC 5.4.4.2), encoded by WP_011817670.1.
- H+ + 1-hydroxy-2-methyl-2-(E)-butenyl 4-diphosphate + Nicotinamide adenine dinucleotide - reduced => H2O + Isopentenyl diphosphate + Nicotinamide adenine dinucleotide in the cytosol. 1-hydroxy-2-methyl-2-(E)-butenyl 4-diphosphate reductase (ipdp) (EC 1.17.1.2), encoded by WP_011817800.1.
- 3-Methyl-2-oxobutanoate + H2O + 5,10-Methylenetetrahydrofolate => 2-Dehydropantoate + 5,6,7,8-Tetrahydrofolate in the cytosol. 3-methyl-2-oxobutanoate hydroxymethyltransferase (EC 2.1.2.11), encoded by WP_011818928.1.
- 2-Dehydropantoate + H+ + Nicotinamide adenine dinucleotide phosphate - reduced => Nicotinamide adenine dinucleotide phosphate + (R)-Pantoate in the cytosol. 2-dehydropantoate 2-reductase (EC 1.1.1.169), encoded by WP_011818931.1.
- ATP + Nicotinamide adenine dinucleotide => ADP + H+ + Nicotinamide adenine dinucleotide phosphate in the cytosol. NAD kinase (EC 2.7.1.23), encoded by WP_011817649.1 or WP_011818888.1.
- H2O + Nicotinamide adenine dinucleotide => ADPribose + H+ + Nicotinamide in the cytosol. NAD nucleosidase (EC 3.5.1.-), no gene assigned.
- H2O + Nicotinamide => Nicotinate + Ammonium in the cytosol. Nicotinamidase (EC 3.5.1.19), encoded by WP_011818140.1.
- ATP + Deamino-NAD+ + Ammonium => AMP + H+ + Nicotinamide adenine dinucleotide + Diphosphate in the cytosol. NAD synthase (nh3) (EC 6.3.1.5), encoded by WP_011818909.1.
- N-((R)-4-Phosphopantothenoyl)-L-cysteine + H+ => CO2 + Pantetheine 4'-phosphate in the cytosol. Phosphopantothenoylcysteine decarboxylase (EC 4.1.1.36), encoded by WP_011817722.1.
- ATP + H+ + Pantetheine 4'-phosphate => Dephospho-CoA + Diphosphate in the cytosol. Pantetheine-phosphate adenylyltransferase (EC 2.7.7.3), encoded by WP_011818416.1.
- ATP + Dephospho-CoA => ADP + Coenzyme A + H+ in the cytosol. Dephospho-CoA kinase (EC 2.7.1.24), encoded by WP_011817528.1.
- ATP + Pyridoxal => ADP + H+ + Pyridoxal 5'-phosphate in the cytosol. Pyridoxal kinase (EC 2.7.1.35), no gene assigned.
- [2Fe-2S] iron-sulfur cluster + S-Adenosyl-L-methionine + Dethiobiotin => [2Fe-1S] desulfurated iron-sulfur cluster + Biotin + 5'-Deoxyadenosine + H+ + L-Methionine in the cytosol. Biotin synthase, encoded by WP_011818630.1.
- [2Fe-1S] desulfurated iron-sulfur cluster + IscS with bound sulfur + IscU scaffold protein => 4 H+ + IscS sulfur acceptor protein + IscU with bound [2Fe-2S] cluster in the cytosol. ISC [2Fe-2S] regeneration, no gene assigned.
- L-Cysteine + IscS sulfur acceptor protein => L-Alanine + IscS with bound sulfur in the cytosol. ISC Cysteine desulfuration, encoded by WP_011817663.1.
- 4 H+ + IscU with bound [2Fe-2S] cluster => [2Fe-2S] iron-sulfur cluster + IscU scaffold protein in the cytosol. ISC [2Fe-2S] Transfer, no gene assigned.